A KEGG organism pathway
Organism: Thermoplasma acidophilum (Prokaryotes > Archaea > Thermoplasmatota > Thermoplasma)
Derived from the reference map by orthology, which does not show that the pathway is active here.

## Reaction sequence 1
(1) D-Fructose 6-phosphate + D-Glyceraldehyde 3-phosphate <=> D-Erythrose 4-phosphate + D-Xylulose 5-phosphate (R01067, EC 2.2.1.1). Catalysed by transketolase: Ta0617, Ta0618.
(2) D-Erythrose 4-phosphate + D-Fructose 6-phosphate <=> Sedoheptulose 7-phosphate + D-Glyceraldehyde 3-phosphate. Sedoheptulose 7-phosphate + D-Glyceraldehyde 3-phosphate <=> D-Erythrose 4-phosphate + D-Fructose 6-phosphate (R08575, EC 2.2.1.2). Catalysed by transaldolase: Ta0616.
(3) Sedoheptulose 7-phosphate + D-Glyceraldehyde 3-phosphate <=> D-Ribose 5-phosphate + D-Xylulose 5-phosphate (R01641, EC 2.2.1.1). Catalysed by transketolase: Ta0617, Ta0618.
(4) D-Xylulose 5-phosphate <=> D-Ribulose 5-phosphate. D-Ribulose 5-phosphate <=> D-Xylulose 5-phosphate (R01529, EC 5.1.3.1). Catalysed by ribulose-phosphate 3-epimerase: Ta1315.
(5) D-Ribulose 5-phosphate <=> D-Ribose 5-phosphate. D-Ribose 5-phosphate <=> D-Ribulose 5-phosphate (R01056, EC 5.3.1.6). Catalysed by ribose 5-phosphate isomerase A: Ta0878.

## Reaction sequence 2
(1) D-Gluconic acid => 2-Dehydro-3-deoxy-D-gluconate. D-Gluconic acid <=> 2-Dehydro-3-deoxy-D-gluconate + H2O (R01538, EC 4.2.1.140). Catalysed by gluconate/galactonate dehydratase: Ta0085.
(2) 2-Dehydro-3-deoxy-D-gluconate <=> D-Glyceraldehyde + Pyruvate (R08570, EC 4.1.2.51, 4.1.2.55). Catalysed by 2-dehydro-3-deoxy-phosphogluconate/2-dehydro-3-deoxy-6-phosphogalactonate aldolase: Ta0619; 2-dehydro-3-deoxy-D-gluconate aldolase: Ta1157.
(3) New starting compound: D-Galactonate => 2-Dehydro-3-deoxy-D-galactonate. D-Galactonate <=> 2-Dehydro-3-deoxy-D-galactonate + H2O (R03033, EC 4.2.1.140). Catalysed by gluconate/galactonate dehydratase: Ta0085.
(4) 2-Dehydro-3-deoxy-D-galactonate => D-Glyceraldehyde + Pyruvate. 2-Dehydro-3-deoxy-D-galactonate <=> Pyruvate + D-Glyceraldehyde (R10616, EC 4.1.2.51, 4.1.2.55). Catalysed by 2-dehydro-3-deoxy-phosphogluconate/2-dehydro-3-deoxy-6-phosphogalactonate aldolase: Ta0619; 2-dehydro-3-deoxy-D-gluconate aldolase: Ta1157.
(5) D-Glyceraldehyde => D-Glycerate. D-Glyceraldehyde + NADP+ + H2O <=> D-Glycerate + NADPH + H+ (R10615, EC 1.2.1.89). Catalysed by D-glyceraldehyde dehydrogenase (NADP+): Ta0809. Alternatively: D-Glyceraldehyde + H2O + Oxidized ferredoxin <=> D-Glycerate + H+ + Reduced ferredoxin (R08571, EC 1.2.7.5). Catalysed by aldehyde:ferredoxin oxidoreductase: Ta0810, Ta0834, Ta1142.

## Reaction sequence 3 (genes listed for only part of it)
(1) beta-D-Glucose 6-phosphate => D-Glucono-1,5-lactone 6-phosphate. Reaction R02736 or R10907. No gene is listed for this step.
(2) D-Glucono-1,5-lactone 6-phosphate => 6-Phospho-D-gluconate. Reaction R02035. No gene is listed for this step.
(3) 6-Phospho-D-gluconate => D-Ribulose 5-phosphate. Reaction R01528 or R10221. No gene is listed for this step.
(4) D-Ribulose 5-phosphate <=> D-Xylulose 5-phosphate. Reaction R01529 (Ta1315), as in step 4 of reaction sequence 1.
(5) From the product of step 3: D-Ribulose 5-phosphate <=> D-Ribose 5-phosphate. Reaction R01056 (Ta0878), as in step 5 of reaction sequence 1.
(6) D-Ribose 5-phosphate + D-Xylulose 5-phosphate <=> Sedoheptulose 7-phosphate + D-Glyceraldehyde 3-phosphate. Reaction R01641 (Ta0617, Ta0618), as in step 3 of reaction sequence 1.
(7) Sedoheptulose 7-phosphate + D-Glyceraldehyde 3-phosphate <=> D-Erythrose 4-phosphate + D-Fructose 6-phosphate. Reaction R08575 (Ta0616), as in step 2 of reaction sequence 1.
(8) D-Erythrose 4-phosphate + D-Xylulose 5-phosphate <=> D-Fructose 6-phosphate + D-Glyceraldehyde 3-phosphate. Reaction R01067 (Ta0617, Ta0618), as in step 1 of reaction sequence 1.
(9) D-Fructose 6-phosphate <=> alpha-D-Glucose 6-phosphate. alpha-D-Glucose 6-phosphate <=> D-Fructose 6-phosphate (R13199, EC 5.3.1.9). Catalysed by glucose/mannose-6-phosphate isomerase: Ta1419.
(10) alpha-D-Glucose 6-phosphate <=> beta-D-Glucose 6-phosphate (R02739, EC 5.3.1.9). Catalysed by glucose/mannose-6-phosphate isomerase: Ta1419.

## Further reactions
  D-Fructose 1,6-bisphosphate <=> D-Glyceraldehyde 3-phosphate. D-Fructose 1,6-bisphosphate <=> Glycerone phosphate + D-Glyceraldehyde 3-phosphate (R01068, EC 4.1.2.13). Catalysed by fructose 1,6-bisphosphate aldolase/phosphatase: Ta1428.
  2-Dehydro-3-deoxy-6-phospho-D-gluconate <=> D-Glyceraldehyde 3-phosphate + Pyruvate (R05605, EC 4.1.2.55). Catalysed by 2-dehydro-3-deoxy-phosphogluconate/2-dehydro-3-deoxy-6-phosphogalactonate aldolase: Ta0619.
  D-Ribose 5-phosphate <=> 5-Phospho-alpha-D-ribose 1-diphosphate. ATP + D-Ribose 5-phosphate <=> AMP + 5-Phospho-alpha-D-ribose 1-diphosphate (R01049, EC 2.7.6.1). Catalysed by ribose-phosphate pyrophosphokinase: Ta0119.
  D-Fructose 1,6-bisphosphate => D-Fructose 6-phosphate. D-Fructose 1,6-bisphosphate + H2O <=> D-Fructose 6-phosphate + Orthophosphate (R00762, EC 3.1.3.11). Catalysed by fructose 1,6-bisphosphate aldolase/phosphatase: Ta1428.
  alpha-D-Glucose 6-phosphate <=> beta-D-Fructose 6-phosphate (R02740, EC 5.3.1.9). Catalysed by glucose/mannose-6-phosphate isomerase: Ta1419.
  D-Glycerate => 2-Phospho-D-glycerate. D-Glycerate + ATP <=> 2-Phospho-D-glycerate + ADP (R08572, EC 2.7.1.165). Catalysed by glycerate 2-kinase: Ta0453.
  alpha-D-Ribose 1-phosphate <=> D-Ribose 5-phosphate (R01057, EC 5.4.2.2). Catalysed by phosphomannomutase / phosphoglucomutase: Ta0568.
  2-Deoxy-D-ribose 5-phosphate <=> D-Glyceraldehyde 3-phosphate. 2-Deoxy-D-ribose 5-phosphate <=> D-Glyceraldehyde 3-phosphate + Acetaldehyde (R01066, EC 4.1.2.4). Catalysed by deoxyribose-phosphate aldolase: Ta0684.
  D-Glucose => D-Glucono-1,5-lactone. D-Glucose + NADP+ <=> D-Glucono-1,5-lactone + NADPH + H+ (R07147, EC 1.1.1.360). Catalysed by glucose/galactose 1-dehydrogenase (NADP+): Ta0897.

The pathway described above: Pentose phosphate pathway - Thermoplasma acidophilum
KEGG pathway tac00030
Class: Metabolism > Carbohydrate metabolism

## Modules complete in this genome
  Non-phosphorylative Entner-Doudoroff pathway, gluconate/galactonate => glycerate (M00309)
  PRPP biosynthesis, ribose-5P => PRPP (M00005)
  Pentose phosphate pathway, non-oxidative phase, fructose-6P => ribose-5P (M00007)
